# Coenzyme metabolism > coenzyme A synthesis > pantothenate synthesis > ketopantoate hydroxymethyltransferase

Organism: Ostreococcus lucimarinus
Source: MapMan bin assignment (Mercator4 X4, Ensembl Plants 39)

Genes assigned to this bin (1):
- PanB (ketopantoate hydroxymethyltransferase)

Identifier: 7.4.1.1
Parent bin: Coenzyme metabolism > coenzyme A synthesis > pantothenate synthesis
